Organism: Fulvimarina manganoxydans. Proteins placed by automatic annotation (unreviewed entries).

Member: phosphogluconate dehydratase (EC 4.2.1.12). Genes: edd (SAMN06297251_12642, A0A1W2EIW9)
  6-phospho-D-gluconate = 2-dehydro-3-deoxy-6-phospho-D-gluconate + H2O [RHEA:17277]

Pathway: Entner-Doudoroff pathway (carbohydrate metabolism) in Fulvimarina manganoxydans.
